Chorismate biosynthesis in Halovenus carboxidivorans

Class: Metabolic intermediate biosynthesis. Proteins placed by automatic annotation (unreviewed entries).

Sub-pathway: chorismate from D-erythrose 4-phosphate and phosphoenolpyruvate
Step 3 of 7: 3-dehydroquinate dehydratase (EC 4.2.1.10). Genes: aroD (GRX03_05970, A0A6B0T6F2)
  3-dehydroquinate = 3-dehydroshikimate + H2O [RHEA:21096]
Step 4 of 7: shikimate dehydrogenase (NADP(+)) (EC 1.1.1.25). Genes: aroE (GRX03_14810, A0A6B0TD76)
  shikimate + NADP(+) = 3-dehydroshikimate + NADPH + H(+) [RHEA:17737]
Step 5 of 7: shikimate kinase (EC 2.7.1.71). Genes: aroK (GRX03_04935, A0A6B0T5W0)
  shikimate + ATP = 3-phosphoshikimate + ADP + H(+) [RHEA:13121]
Step 6 of 7: 3-phosphoshikimate 1-carboxyvinyltransferase (EC 2.5.1.19). Genes: aroA (GRX03_06245, A0A6B0T6K6)
  3-phosphoshikimate + phosphoenolpyruvate = 5-O-(1-carboxyvinyl)-3-phosphoshikimate + phosphate [RHEA:21256]
Step 7 of 7: chorismate synthase (EC 4.2.3.5). Genes: aroC (GRX03_16260, A0A6B0T4G1)
  5-O-(1-carboxyvinyl)-3-phosphoshikimate = chorismate + phosphate [RHEA:21020]
